Glycosaminoglycan biosynthesis - keratan sulfate - Danio aesculapii (panther danio)
KEGG pathway daes00533
Organism: Danio aesculapii (panther danio) (Eukaryotes > Animals > Fishes > Cypriniformes)
Projected from a reference pathway through KEGG orthologs, so not all of it need apply to this organism.
Only part of this genome's gene assignments is listed here.
Class: Metabolism > Glycan biosynthesis and metabolism

Keratan sulfate (KS) is a glycosaminoglycan with the basic disaccharide unit of N-acetyllactosamine, Gal(b1-4)GlcNAc(b1-3), with sulfate esters at C-6 of GlcNAc and Gal residues. There are two types of KS distinguished by the protein linkage: type I for N-linked via the N-glycan core structure and type II for O-linked via the O-glycan core 2 structure.

Genes
* fut8a (130244467): glycoprotein 6-alpha-L-fucosyltransferase [K00717; EC 2.4.1.68]
* fut8b (130247847): glycoprotein 6-alpha-L-fucosyltransferase [K00717; EC 2.4.1.68]
* si:dkey-175m17.6 (130214795): N-acetyllactosaminide beta-1,3-N-acetylglucosaminyltransferase [K00741; EC 2.4.1.149]
* b3gnt2a (130224191): N-acetyllactosaminide beta-1,3-N-acetylglucosaminyltransferase [K00741; EC 2.4.1.149]
* si:dkey-160o24.3 (130240968): N-acetyllactosaminide beta-1,3-N-acetylglucosaminyltransferase [K00741; EC 2.4.1.149]
* b3gnt2b (130244885): N-acetyllactosaminide beta-1,3-N-acetylglucosaminyltransferase [K00741; EC 2.4.1.149]
* st3gal3a (130230385): N-acetyllactosaminide alpha-2,3-sialyltransferase (sialyltransferase 6) [K00781; EC 2.4.3.6]
* st3gal3b (130241415): N-acetyllactosaminide alpha-2,3-sialyltransferase (sialyltransferase 6) [K00781; EC 2.4.3.6]
* chst1 (130219512): keratan sulfate 6-sulfotransferase 1 [K01022; EC 2.8.2.21]
* si:ch73-62b13.1 (130245231): keratan sulfate 6-sulfotransferase 1 [K01022; EC 2.8.2.21]
* st3gal2 (130245544): beta-galactoside alpha-2,3-sialyltransferase (sialyltransferase 4B) [K03368; EC 2.4.3.2, 2.4.3.4]
* b4galt1l (130240496): beta-1,4-galactosyltransferase 1 [K07966; EC 2.4.1.22, 2.4.1.90, 2.4.1.38, 2.4.1.-]
* b4galt2 (130245209): beta-1,4-galactosyltransferase 2 [K07967; EC 2.4.1.22, 2.4.1.90, 2.4.1.38, 2.4.1.-]
* b4galt3 (130217373): beta-1,4-galactosyltransferase 3 [K07968; EC 2.4.1.90, 2.4.1.38, 2.4.1.-]
* si:dkey-199f5.8 (130242903): beta-1,4-galactosyltransferase 3 [K07968; EC 2.4.1.90, 2.4.1.38, 2.4.1.-]
* chst6 (130219554): carbohydrate 6-sulfotransferase 6 [K09671; EC 2.8.2.-]
